Propanoyl-CoA degradation in Rotaria magnacalcarata

Class: Metabolic intermediate metabolism. Proteins placed by automatic annotation (unreviewed entries).

Sub-pathway: succinyl-CoA from propanoyl-CoA
Step 1 of 3: propionyl-CoA carboxylase (EC 6.4.1.3). Genes: OVN521_LOCUS21780 (A0A819W3U7)
  propanoyl-CoA + hydrogencarbonate + ATP = (S)-methylmalonyl-CoA + ADP + phosphate + H(+) [RHEA:23720]
  butanoyl-CoA + hydrogencarbonate + ATP = (2S)-ethylmalonyl-CoA + ADP + phosphate + H(+) [RHEA:59520]
